Organism: Capsicum annuum
Source: MapMan bin assignment (PLAZA 5.0)

Integrin-like protein (2):
CAN.G914.2, CAN.G322.110

Microtubule - linkage regulator (2):
CAN.G136.7, CAN.G759.6

MapMan bin: Cytoskeleton organisation > cytoskeleton-plasma membrane-cell wall interface
Identifier: 20.6
Parent bin: Cytoskeleton organisation
Child terms with annotated genes: Cytoskeleton organisation > cytoskeleton-plasma membrane-cell wall interface > integrin-like protein (AT14a) (2); Cytoskeleton organisation > cytoskeleton-plasma membrane-cell wall interface > microtubule - plasma membrane linkage regulator (IQD13) (2)
